A KEGG organism pathway
Organism: Ricinus communis (castor bean) (Eukaryotes > Plants > Eudicots > Spurge family)
Projected from a reference pathway through KEGG orthologs, so not all of it need apply to this organism.

[Reactions]
Plastoquinol + Oxidized plastocyanin => Plastoquinone + Reduced plastocyanin. Plastoquinol + 2 Oxidized plastocyanin + 2 H+ <=> Plastoquinone + 2 Reduced plastocyanin + 4 H+ (R03817, EC 7.1.1.6). Catalysed by cytochrome b6-f complex iron-sulfur subunit: 8287590.
Plastoquinone + H2O => Plastoquinol + Oxygen. 2 H2O + 2 Plastoquinone + 4 hn <=> Oxygen + 2 Plastoquinol (R09503, EC 1.10.3.9). Catalysed by photosystem II P680 reaction center D1 protein: psbA (11542408), 8259252; photosystem II P680 reaction center D2 protein: psbD (11542303).
Reduced plastocyanin + Oxidized ferredoxin => Oxidized plastocyanin + Reduced ferredoxin. Reduced plastocyanin + Oxidized ferredoxin + hn <=> Oxidized plastocyanin + Reduced ferredoxin (R09542, EC 1.97.1.12). Catalysed by photosystem I P700 chlorophyll a apoprotein A1: psaA (11542311); photosystem I P700 chlorophyll a apoprotein A2: psaB (11542310); photosystem I iron-sulfur center: psaC (11542383).

[Other genes on the map]
psbB (11542345): photosystem II 47 kDa protein [K02704]
psbC (11542304): photosystem II 44 kDa protein [K02705]
psbE (11542334): photosystem II protein V [K02707]
psbF (11542333): photosystem II protein VI [K02708]
psbH (11542348): photosystem II protein H [K02709]
psbI (11542402): photosystem II protein I [K02710]
psbJ (11542331): photosystem II protein J [K02711]
psbK (11542416): photosystem II protein K [K02712]
psbL (11542332): photosystem II protein L [K02713]
psbM (11542298): photosystem II protein M [K02714]
8260594: oxygen-evolving enhancer protein 1, chloroplastic [K02716]
8273398: oxygen-evolving enhancer protein 2, chloroplastic [K02717]
8275919: psbP-like protein 1, chloroplastic [K02717]
8267413: oxygen-evolving enhancer protein 3-2, chloroplastic [K08901]
8280704: photosynthetic NDH subunit of lumenal location 3, chloroplastic [K08901]
8281831: photosynthetic NDH subunit of lumenal location 2, chloroplastic [K08901]
8266282: photosystem II 10 kDa polypeptide, chloroplastic [K03541]
8274074: photosystem II 22 kDa protein, chloroplastic [K03542]
psbT (11542346): photosystem II protein T [K02718]
8274736: photosystem II reaction center W protein, chloroplastic [K02721]
8288258: photosystem II reaction center W protein, chloroplastic [K02721]
8285448: photosystem II core complex proteins psbY, chloroplastic [K02723]
psbZ (11542306): photosystem II protein Z [K02724]
8285731: photosystem II repair protein PSB27-H1, chloroplastic [K08902]
8266704: photosystem II reaction center PSB28 protein, chloroplastic [K08903]
8261461: photosystem I reaction center subunit II, chloroplastic [K02692]
8271085: photosystem I reaction center subunit II, chloroplastic [K02692]
8262788: photosystem I reaction center subunit IV A, chloroplastic [K02693]
8270926: photosystem I reaction center subunit III, chloroplastic [K02694]
8267932: photosystem I reaction center subunit V, chloroplastic [K08905]
8274477: photosystem I reaction center subunit VI, chloroplastic [K02695]
psaI (11542327): photosystem I subunit VIII [K02696]
psaJ (11542339): photosystem I subunit IX [K02697]
8266531: photosystem I reaction center subunit psaK, chloroplastic [K02698]
8259723: photosystem I reaction center subunit XI, chloroplastic [K02699]
8263077: photosystem I reaction center subunit N, chloroplastic [K02701]
8263317: photosystem I subunit O [K14332]
petA (11542330): cytochrome f [K02634]
petB (11542349): cytochrome b6 [K02635]
petD (11542350): cytochrome b6/f complex subunit IV [K02637]
petG (11542336): cytochrome b6/f complex subunit V [K02640]
petN (11542297): cytochrome b6/f complex subunit VIII [K03689]
8267840: plastocyanin B'/B'' [K02638]
8286527: ferredoxin, root R-B1 isoform X1 [K02639]
8280919: ferredoxin C 1, chloroplastic [K02639]
8284617: ferredoxin C 2, chloroplastic [K02639]
8271921: ferredoxin, root R-B2 [K02639]
8267738: ferredoxin [K02639]
8274673: ferredoxin--NADP reductase, leaf isozyme, chloroplastic [K02641; EC 1.18.1.2]
8265524: ferredoxin--NADP reductase, root isozyme, chloroplastic isoform X1 [K02641; EC 1.18.1.2]
8287932: ferredoxin--NADP reductase, leaf isozyme, chloroplastic [K02641; EC 1.18.1.2]
107261648: cytochrome c6, chloroplastic isoform X2 [K08906]
atpE (11542323): ATP synthase CF1 epsilon subunit [K02114]
atpB (11542324): ATP synthase CF1 beta subunit [K02112; EC 7.1.2.2, 7.2.2.1]
8282943: ATP synthase gamma chain, chloroplastic [K02115]
8284194: ATP synthase gamma chain, chloroplastic [K02115]
atpA (11542288): ATP synthase CF1 alpha subunit [K02111; EC 7.1.2.2, 7.2.2.1]
8282133: ATP synthase delta chain, chloroplastic [K02113]
107260949: ATP synthase subunit b', chloroplastic [K02109]
atp8 (10221419): ATPase subunit 8 [K02109]
atpF (11542289): ATP synthase CF0 B subunit [K02109]
atpH (11542290): ATP synthase CF0 C subunit [K02110]
atpI (11542291): ATP synthase CF0 A subunit [K02108]

This pathway is Photosynthesis - Ricinus communis (castor bean).
KEGG pathway rcu00195
Class: Metabolism > Energy metabolism

[Modules complete in this genome]
F-type ATPase, prokaryotes and chloroplasts (M00157)
Photosystem II (M00161)
Photosystem I (M00163)
